Protein lipoylation via endogenous pathway in Juglans regia

Class: Protein modification. Proteins placed by automatic annotation (unreviewed entries).

Sub-pathway: protein N(6)-(lipoyl)lysine from octanoyl-[acyl-carrier-protein]
Step 2 of 2: lipoyl synthase (EC 2.8.1.8). Genes: LOC109019681 (A0A2I4FXA3), LOC109014391 (A0A2I4H8D0), LOC108989379 (A0A6P9E1U5)
  [[Fe-S] cluster scaffold protein carrying a second [4Fe-4S](2+) cluster] + N(6)-octanoyl-L-lysyl-[protein] + 2 oxidized [2Fe-2S]-[ferredoxin] + 2 S-adenosyl-L-methionine + 4 H(+) = [[Fe-S] cluster scaffold protein] + N(6)-[(R)-dihydrolipoyl]-L-lysyl-[protein] + 4 Fe(3+) + 2 hydrogen sulfide + 2 5'-deoxyadenosine + 2 L-methionine + 2 reduced [2Fe-2S]-[ferredoxin] [RHEA:16585]

Not placed at a step:
Other members. Genes: LOC108991733 (A0A2I4EQI3), LOC109001711 (A0A2I4FSN3)
